N(7)-methylguanine-tRNA biosynthesis in Bubo bubo

Class: tRNA modification. Proteins placed by automatic annotation (unreviewed entries).

Other members. Genes: ENSBOBG00000005198.1 (A0A8C0EY56)
